MapMan bin: Phytohormone action > signalling peptides
Species: Daucus carota
Database: MapMan bin assignment (PLAZA 5.0)
Identifier: 11.10
Parent bin: Phytohormone action
Child terms with annotated genes: Phytohormone action > signalling peptides > NCRP (non-cysteine-rich-peptide) category (123); Phytohormone action > signalling peptides > CRP (cysteine-rich-peptide) category (84)

Phytohormone action > signalling peptides > NCRP (non-cysteine-rich-peptide) category (123):
DCAR_004716, DCAR_015978, DCAR_021458, DCAR_025721, DCAR_017852, DCAR_027603, DCAR_013036, DCAR_010275, DCAR_025362, DCAR_021984, DCAR_012933, DCAR_023591, DCAR_026688, DCAR_027146, DCAR_012628, DCAR_030329, DCAR_003596, DCAR_016470, DCAR_030230, DCAR_002613, DCAR_018185, DCAR_009547, DCAR_014921, DCAR_007184, DCAR_010697,
DCAR_001193, DCAR_020825, DCAR_012820, DCAR_012235, DCAR_016475, DCAR_010906, DCAR_021924, DCAR_026875, DCAR_029875, DCAR_014422, DCAR_010186, DCAR_012811, DCAR_008852, DCAR_026732, DCAR_001650, DCAR_019589, DCAR_017853, DCAR_014617, DCAR_017505, DCAR_018116, DCAR_002276, DCAR_004040, DCAR_006146, DCAR_022361, DCAR_004357,
DCAR_001560, DCAR_023941, DCAR_027980, DCAR_011717, DCAR_003988, DCAR_027783, DCAR_009218, DCAR_023799, DCAR_027454, DCAR_006716, DCAR_013163, DCAR_026016, DCAR_016367, DCAR_012799, DCAR_017064, DCAR_000358, DCAR_023728, DCAR_006823, DCAR_021013, DCAR_024483, DCAR_021647, DCAR_005958, DCAR_004946, DCAR_030945, DCAR_018106,
DCAR_012636, DCAR_030847, DCAR_022181, DCAR_025916, DCAR_019184, DCAR_013115, DCAR_000533, DCAR_020037, DCAR_018190, DCAR_026780, DCAR_030331, DCAR_025722, DCAR_030350, DCAR_001259, DCAR_014686, DCAR_029878, DCAR_015037, DCAR_027979, DCAR_020585, DCAR_016678, DCAR_022634, DCAR_024476, DCAR_001260, DCAR_013260, DCAR_008828,
DCAR_022362, DCAR_008411, DCAR_025723, DCAR_003985, DCAR_003737, DCAR_016636, DCAR_004781, DCAR_023512, DCAR_024475, DCAR_023658, DCAR_005145, DCAR_028523, DCAR_007120, DCAR_010849, DCAR_001647, DCAR_020077, DCAR_023507, DCAR_009546, DCAR_029859, DCAR_001351, DCAR_014393, DCAR_008831, DCAR_017766

Phytohormone action > signalling peptides > CRP (cysteine-rich-peptide) category (84):
- DCAR_017606
- DCAR_015585
- DCAR_003495
- DCAR_025444
- DCAR_026556
- DCAR_011197
- DCAR_026392
- DCAR_024189
- DCAR_011536
- DCAR_013981
- DCAR_004066
- DCAR_001405
- DCAR_016605
- DCAR_026655
- DCAR_009739
- DCAR_013622
- DCAR_005745
- DCAR_025396
- DCAR_009540
- DCAR_021304
- DCAR_026796
- DCAR_017136
- DCAR_014212
- DCAR_028943
- DCAR_028064
- DCAR_005807
- DCAR_030529
- DCAR_005365
- DCAR_013005
- DCAR_018328
- DCAR_022482
- DCAR_017605
- DCAR_026663
- DCAR_018647
- DCAR_024571
- DCAR_010779
- DCAR_024569
- DCAR_025397
- DCAR_012690
- DCAR_014889
- DCAR_013960
- DCAR_003718
- DCAR_027242
- DCAR_001408
- DCAR_012849
- DCAR_001403
- DCAR_015328
- DCAR_025762
- DCAR_020529
- DCAR_024237
- DCAR_027561
- DCAR_018130
- DCAR_001662
- DCAR_016270
- DCAR_002886
- DCAR_032057
- DCAR_004067
- DCAR_016606
- DCAR_025836
- DCAR_024897
- DCAR_022585
- DCAR_001404
- DCAR_001631
- DCAR_001205
- DCAR_026555
- DCAR_016717
- DCAR_025419
- DCAR_011097
- DCAR_008844
- DCAR_013974
- DCAR_010886
- DCAR_008033
- DCAR_002812
- DCAR_009646
- DCAR_022149
- DCAR_009391
- DCAR_029100
- DCAR_016142
- DCAR_013111
- DCAR_025508
- DCAR_028269
- DCAR_014175
- DCAR_003353
- DCAR_012782
